Organism: Brassica rapa
Source: MapMan bin assignment (PLAZA 5.0)

Genes assigned to this bin (2):
- BraA05t20926Z
- BraA08t32347Z

MapMan bin: Lipid metabolism > phytosterol biosynthesis > plant sterol pathway > sterol delta7 reductase
Identifier: 5.5.1.6
Parent bin: Lipid metabolism > phytosterol biosynthesis > plant sterol pathway
